Chlorella Ohadii GEM (fayazsoleymani/c_ohadii_GEM): astaxanthin biosynthesis (flowering plants)
Organism: Chlorella ohadii
4 reactions and 2 genes.
The model file names no subsystems; reactions are grouped by the subsystem or pathway that their identifiers have in BiGG, VMH, KEGG or MetaCyc, so a group may be only a fragment of its pathway.

1. canthaxanthin 3-hydroxylase;beta-ring carotenoid 3-hydroxylase (RXN-8186)
   2 H+ [chloroplast] + oxygen [chloroplast] + 2 Reduced-ferredoxins [chloroplast] + Canthaxanthin [chloroplast] + 1.4943e-05 prot_KAI7842466.1 [0] => H2O [chloroplast] + 2 Oxidized-ferredoxins [chloroplast] + Adonirubin [chloroplast]
   Genes: KAI7837698.1 Closed in the default model.

2. beta-ring carotenoid 3-hydroxylase;adonirubin 3'-hydroxylase (RXN-8187)
   2 H+ [chloroplast] + oxygen [chloroplast] + 2 Reduced-ferredoxins [chloroplast] + Adonirubin [chloroplast] + 1.58597e-05 prot_KAI7839906.1 [0] => H2O [chloroplast] + 2 Oxidized-ferredoxins [chloroplast] + (3S,3'S)-astaxanthin [chloroplast]
   Genes: KAI7837698.1 Closed in the default model.

3. 3,4,3',4'-tetradehydroisozeaxanthin dehydrogenase (RXN-16409)
   3,4,3',4'-tetradehydroisozeaxanthin + Donor-H2 => 4'-hydroxyechinenone + Acceptor  (thylakoidPlastid)
   Genes: KAI7845617.1

4. beta,beta-carotene-4-one dehydrogenase (RXN-16410)
   4'-hydroxyechinenone + Acceptor => Donor-H2 + canthaxanthin  (thylakoidPlastid)
   Genes: KAI7845617.1

Genes: KAI7845617.1, KAI7837698.1